# 16 > 1 > 2 > 1 > 6 > 7

Organism: Solanum tuberosum
Source: MapMan bin assignment (Mercator4 v7, UniTato)

Genes assigned to this bin (1):
- Soltu.DM.09G003460

Identifier: 16.1.2.1.6.7
Parent bin: RNA homeostasis > mRNA degradation > mRNA decapping-dependent degradation > mRNA decapping machinery > regulatory LSM1-LSM7 complex
